Organism: Polaromonas vacuolata. Proteins placed by automatic annotation (unreviewed entries).

Sub-pathway: 5-aminolevulinate from L-glutamyl-tRNA(Glu)
Step 1 of 2: glutamyl-tRNA reductase (EC 1.2.1.70). Genes: hemA_1 (HC248_00536, A0A6H2H5X9)
  (S)-4-amino-5-oxopentanoate + tRNA(Glu) + NADP(+) = L-glutamyl-tRNA(Glu) + NADPH + H(+) [RHEA:12344]
Step 2 of 2: glutamate-1-semialdehyde 2,1-aminomutase (EC 5.4.3.8). Genes: hemL (HC248_03049, A0A6H2HCV6)
  (S)-4-amino-5-oxopentanoate = 5-aminolevulinate [RHEA:14265]

Sub-pathway: coproporphyrinogen-III from 5-aminolevulinate
Step 1 of 4: porphobilinogen synthase (EC 4.2.1.24). Genes: hemB (HC248_00148, A0A6H2H5W0)
  2 5-aminolevulinate = porphobilinogen + 2 H2O + H(+) [RHEA:24064]
Step 2 of 4: hydroxymethylbilane synthase (EC 2.5.1.61). Genes: hemC (HC248_00764, A0A6H2H7A9)
  4 porphobilinogen + H2O = hydroxymethylbilane + 4 NH4(+) [RHEA:13185]
Step 4 of 4: uroporphyrinogen decarboxylase (EC 4.1.1.37). Genes: hemE (HC248_00444, A0A6H2H5N1)
  uroporphyrinogen III + 4 H(+) = coproporphyrinogen III + 4 CO2 [RHEA:19865]

Sub-pathway: protoporphyrinogen-IX from coproporphyrinogen-III (O2 route)
Step 1 of 1: coproporphyrinogen oxidase (EC 1.3.3.3). Genes: hemF (HC248_01865, A0A6H2H9W1)
  coproporphyrinogen III + O2 + 2 H(+) = protoporphyrinogen IX + 2 CO2 + 2 H2O [RHEA:18257]

Sub-pathway: protoporphyrin-IX from protoporphyrinogen-IX
Step 1 of 1. Genes: HC248_00149 (A0A6H2H546)
  protoporphyrinogen IX + 3 A = protoporphyrin IX + 3 AH2 [RHEA:62000]

Pathway: protoporphyrin-IX biosynthesis (porphyrin-containing compound metabolism) in Polaromonas vacuolata.
